MapMan bin: Protein homeostasis > ubiquitin-proteasome system > ubiquitin-fold protein conjugation > ubiquitin conjugation (ubiquitylation) > ubiquitin-ligase E3 activities > RING-domain E3 ligase activities > RING-H2-class ligase activities > ubiquitin protein ligase (RIN)
Species: Panicum hallii
Database: MapMan bin assignment (PLAZA 5.0)
Identifier: 19.2.2.1.4.3.3.5
Parent bin: Protein homeostasis > ubiquitin-proteasome system > ubiquitin-fold protein conjugation > ubiquitin conjugation (ubiquitylation) > ubiquitin-ligase E3 activities > RING-domain E3 ligase activities > RING-H2-class ligase activities

Genes assigned to this bin (1):
- Pahal.2G374100
